Auxin transport

Organism: Fragaria vesca
Source: Plant Reactome R-FVE-8868860; GO: auxin transport (GO:0060918)

Inferred computationally, by protein orthology, from the curated rice pathway; names of forms and residue numbers follow that pathway's proteins.

Parent pathway: Hormone signaling, transport, and metabolism
Child pathways:
- Polar auxin transport

Participating genes (sub-pathways included) (7): mrna00469.1-v1.0-hybrid, mrna01267.1-v1.0-hybrid, mrna01902.1-v1.0-hybrid, mrna09384.1-v1.0-hybrid, mrna12312.1-v1.0-hybrid, mrna12314.1-v1.0-hybrid, mrna12771.1-v1.0-hybrid